Pathway: Ascorbate and aldarate metabolism - Saccharopolyspora sp. ASAGF58
KEGG pathway sacg00053
Organism: Saccharopolyspora sp. ASAGF58 (Prokaryotes > Bacteria > Actinomycetota > Saccharopolyspora)
Derived from the reference map by orthology, which does not show that the pathway is active here.
Class: Metabolism > Carbohydrate metabolism

[Reactions]
- UDP-glucose => UDP-glucuronate. UDP-glucose + H2O + 2 NAD+ <=> UDP-glucuronate + 2 NADH + 2 H+ (R00286, EC 1.1.1.22). Catalysed by UDPglucose 6-dehydrogenase: FDZ84_12240.
- GDP-mannose <=> GDP-L-galactose (R00889, EC 5.1.3.18). Catalysed by GDP-D-mannose 3', 5'-epimerase: FDZ84_37040.
- L-Galactose => L-Galactono-1,4-lactone. L-Galactose + NAD+ <=> L-Galactono-1,4-lactone + NADH + H+ (R07675, EC 1.1.1.122). Catalysed by D-threo-aldose 1-dehydrogenase: FDZ84_07530.
- D-Glucuronolactone <=> D-Glucarate. D-Glucuronolactone + NAD+ + 2 H2O <=> D-Glucarate + NADH + H+ (R02957, EC 1.2.1.3). Catalysed by aldehyde dehydrogenase (NAD+): FDZ84_07810, FDZ84_22390, FDZ84_24010, FDZ84_27930.
- 5-Dehydro-4-deoxy-D-glucarate <=> 2,5-Dioxopentanoate. 5-Dehydro-4-deoxy-D-glucarate <=> 2,5-Dioxopentanoate + H2O + CO2 (R02279, EC 4.2.1.41). Catalysed by 5-dehydro-4-deoxyglucarate dehydratase: kdgD (FDZ84_27355).
- 2,5-Dioxopentanoate <=> 2-Oxoglutarate. 2,5-Dioxopentanoate + NADP+ + H2O <=> 2-Oxoglutarate + NADPH + H+ (R00264, EC 1.2.1.26, 1.2.1.3). Catalysed by aldehyde dehydrogenase (NAD+): FDZ84_07810, FDZ84_22390, FDZ84_24010, FDZ84_27930; 2,5-dioxopentanoate dehydrogenase: FDZ84_27360.
- GDP-mannose <=> GDP-L-gulose (R07672, EC 5.1.3.18). Catalysed by GDP-D-mannose 3', 5'-epimerase: FDZ84_37040.
- GDP-L-gulose <=> GDP-L-galactose (R07673, EC 5.1.3.-). Catalysed by GDP-D-mannose 3', 5'-epimerase: FDZ84_37040.
